Caprolactam degradation - Ectopseudomonas mendocina ymp
KEGG pathway pmy00930
Organism: Ectopseudomonas mendocina ymp (Prokaryotes > Bacteria > other Gammaproteobacteria > Ectopseudomonas)
Derived from the reference map by orthology, which does not show that the pathway is active here.
Class: Metabolism > Xenobiotics biodegradation and metabolism

## Reactions
epsilon-Caprolactone => 6-Hydroxyhexanoic acid. epsilon-Caprolactone + H2O <=> 6-Hydroxyhexanoic acid (R03751, EC 3.1.1.83). Catalysed by epsilon-lactone hydrolase: Pmen_1891.
5-Carboxy-2-pentenoyl-CoA => (3S)-3-Hydroxyadipyl-CoA. 5-Carboxy-2-pentenoyl-CoA + H2O <=> (3S)-3-Hydroxyadipyl-CoA (R06942, EC 4.2.1.17). Catalysed by 3-hydroxyacyl-CoA dehydrogenase / enoyl-CoA hydratase / 3-hydroxybutyryl-CoA epimerase: Pmen_2590; 3-hydroxyacyl-CoA dehydrogenase / enoyl-CoA hydratase / 3-hydroxybutyryl-CoA epimerase / enoyl-CoA isomerase: Pmen_1580.
(3S)-3-Hydroxyadipyl-CoA => 3-Oxoadipyl-CoA. (3S)-3-Hydroxyadipyl-CoA + NAD+ <=> 3-Oxoadipyl-CoA + NADH + H+ (R06941, EC 1.1.1.35). Catalysed by 3-hydroxyacyl-CoA dehydrogenase / enoyl-CoA hydratase / 3-hydroxybutyryl-CoA epimerase: Pmen_2590; 3-hydroxyacyl-CoA dehydrogenase / enoyl-CoA hydratase / 3-hydroxybutyryl-CoA epimerase / enoyl-CoA isomerase: Pmen_1580.
Cyclohexane => Cyclohexanol. Cyclohexane + Oxygen + NADH + H+ <=> Cyclohexanol + NAD+ + H2O (R06945, EC 1.14.15.3). Catalysed by alkane 1-monooxygenase: Pmen_2750, Pmen_0443.
